L-homocysteine biosynthesis in Saccharothrix tamanrassetensis

Class: Amino-acid biosynthesis. Proteins placed by automatic annotation (unreviewed entries).

Sub-pathway: L-homocysteine from S-adenosyl-L-homocysteine
Step 1 of 1: adenosylhomocysteinase (EC 3.13.2.1). Genes: ahcY (FHS29_001740, A0A841CDU6)
  S-adenosyl-L-homocysteine + H2O = L-homocysteine + adenosine [RHEA:21708]
